Molybdopterin biosynthesis in Amycolatopsis orientalis

Class: Cofactor biosynthesis. Proteins placed by automatic annotation (unreviewed entries).

Member: molybdopterin molybdotransferase (EC 2.10.1.1). Genes: SD37_03745 (A0A193BRQ0), SD37_05355 (A0A193BSI4)
  adenylyl-molybdopterin + molybdate = Mo-molybdopterin + AMP + H(+) [RHEA:35047]
Member: GTP 3',8-cyclase (EC 4.1.99.22). Genes: moaA (SD37_03950, A0A193BRR1)
  GTP + AH2 + S-adenosyl-L-methionine = (8S)-3',8-cyclo-7,8-dihydroguanosine 5'-triphosphate + 5'-deoxyadenosine + L-methionine + A + H(+) [RHEA:49576]
Member: cyclic pyranopterin monophosphate synthase (EC 4.6.1.17). Genes: SD37_03920 (A0A193CAA3)
  (8S)-3',8-cyclo-7,8-dihydroguanosine 5'-triphosphate = cyclic pyranopterin phosphate + diphosphate [RHEA:49580]
Other members. Genes: SD37_03925 (A0A193BRQ6)
